L-proline biosynthesis in Kitasatospora atroaurantiaca

Class: Amino-acid biosynthesis. Proteins placed by automatic annotation (unreviewed entries).

Sub-pathway: L-glutamate 5-semialdehyde from L-glutamate
Step 1 of 2: glutamate 5-kinase (EC 2.7.2.11). Genes: proB (FB465_2328, A0A561ENY0)
  L-glutamate + ATP = L-glutamyl 5-phosphate + ADP [RHEA:14877]
Step 2 of 2: glutamate-5-semialdehyde dehydrogenase (EC 1.2.1.41). Genes: proA (FB465_2326, A0A561ENW6)
  L-glutamate 5-semialdehyde + phosphate + NADP(+) = L-glutamyl 5-phosphate + NADPH + H(+) [RHEA:19541]

Sub-pathway: L-proline from L-glutamate 5-semialdehyde
Step 1 of 1: pyrroline-5-carboxylate reductase (EC 1.5.1.2). Genes: proC (FB465_3051, A0A561EQZ0)
  L-proline + NAD(+) = (S)-1-pyrroline-5-carboxylate + NADH + 2 H(+) [RHEA:14105]
  L-proline + NADP(+) = (S)-1-pyrroline-5-carboxylate + NADPH + 2 H(+) [RHEA:14109]
